Organism: Ceratophyllum demersum
Source: MapMan bin assignment (PLAZA 5.0)

Genes assigned to this bin (2):
- CDE02G3502
- CDE08G1566

MapMan bin: Chromatin organisation > post-translational histone modification > histone arginine methylation > histone methylase (PRMT4)
Identifier: 12.3.4.2
Parent bin: Chromatin organisation > post-translational histone modification > histone arginine methylation
